Cell Cycle

Organism: Dictyostelium discoideum
Source: Reactome R-DDI-1640170; GO: cell cycle (GO:0007049)

Inferred computationally, by protein orthology, from the curated human pathway; names of forms and residue numbers follow that pathway's proteins.

Child pathways:
- Chromosome Maintenance
- Cell Cycle, Mitotic
- Cell Cycle Checkpoints

Genes (sub-pathways included) (205): DDB_G0267886, DDB_G0269304, DDB_G0271002, DDB_G0271730, DDB_G0272740, DDB_G0275983, DDB_G0276977, DDB_G0277539, DDB_G0278255, DDB_G0278701, DDB_G0279329, DDB_G0279719, DDB_G0279813, DDB_G0280557, DDB_G0280643, DDB_G0280855, DDB_G0281833, DDB_G0281889, DDB_G0282689, DDB_G0283099, DDB_G0283681, DDB_G0285177, DDB_G0285563, DDB_G0285853, DDB_G0286481, DDB_G0287165, DDB_G0288271, DDB_G0288453, DDB_G0288795, DDB_G0288819, DDB_G0289029, DDB_G0290325, DDB_G0290547, DDB_G0291133, DDB_G0291842, DDB_G0291894, DDB_G0292066, DDB_G0293138, DDB_G0293984, DDB_G0294609, DDB_G0302543, E2F, H2AX, H2AZ, H2Av1, H2Av2, H2Av3, H2Bv3, H4a, MCM7, PLK, SUMO, adrm1-1, agtA, anapc1, anapc10, anapc11, anapc2, anapc3, anapc4, anapc5, anapc6, anapc8, atr1, aurK, bub1, bub3, cak1-1, casK, cdc20, cdc25, cdc26, cdc45, cdh1, cdk1, cdk7, chmp2a2, chmp3, chmp4, chmp6, cks1, csnk2b, culA, culB, culE, cycA, cycD, cycH, eco1, fhkD, fpaA, fpaB-1, fttB, gins1, gins2, gins3, gins4, grpA, gskA, hdaA, kif12, lig1, mad2l1-1, mcm2, mcm3, mcm4, mcm5, mcm6, mcm8, mnat1, nek2, nola4, nudc, orcA, orcB, orcC, orcD, orcE, orcF, pcna, pds5, pho2a, phr2aB, pkbA, polA2, polD2, pola1, pold1, pole, pole2, pole3, ppme1, pppA, pppB, prim2, psmA1, psmA2, psmA3, psmA4, psmA5, psmA6, psmA7, psmB2, psmB3, psmB4-1, psmB5, psmB6, psmB7, psmC1, psmC2, psmC3, psmC4, psmC5, psmC6, psmD1, psmD11, psmD12, psmD13, psmD14, psmD2, psmD3, psmD6, psmD7, psmD8-1, rab1A, rab1B, rab1D, rab1E, rabA, rabC, rabF1-1, rabS, rabU, rabW, rabY, ranA, rblA, rbx1, repG, rfc1, rfc2, rfc3, rfc4, rfc5, rsmM, samkC, smc1, smc2, smc3, tfdp2, tubA, tubB, ubc9, ubcB, ube2c, ube2s, ubqB, ubqD, ubqF, ubqG, ubqH, ubqI, ubqJ, ubqO, vps4